Galactose metabolism in Belliella pelovolcani

Class: Carbohydrate metabolism. Proteins placed by automatic annotation (unreviewed entries).

Member: galactokinase (EC 2.7.1.6). Genes: galK (SAMN05421761_105183, A0A1N7M873)
  alpha-D-galactose + ATP = alpha-D-galactose 1-phosphate + ADP + H(+) [RHEA:13553]
Member: UDP-glucose--hexose-1-phosphate uridylyltransferase (EC 2.7.7.12). Genes: SAMN05421761_10465 (A0A1N7LS23)
  alpha-D-galactose 1-phosphate + UDP-alpha-D-glucose = alpha-D-glucose 1-phosphate + UDP-alpha-D-galactose [RHEA:13989]
Member: UDP-glucose 4-epimerase (EC 5.1.3.2). Genes: SAMN05421761_11126 (A0A1N7NP07)
  UDP-alpha-D-glucose = UDP-alpha-D-galactose [RHEA:22168]
